Organism: Desulfitobacterium chlororespirans DSM 11544. Proteins placed by automatic annotation (unreviewed entries).

Sub-pathway: L-serine from 3-phospho-D-glycerate
Step 1 of 3: phosphoglycerate dehydrogenase (EC 1.1.1.95); 2-oxoglutarate reductase (EC 1.1.1.399). Genes: SAMN02745215_03313 (A0A1M7UAJ8)
  (2R)-3-phosphoglycerate + NAD(+) = 3-phosphooxypyruvate + NADH + H(+) [RHEA:12641]
  (R)-2-hydroxyglutarate + NAD(+) = 2-oxoglutarate + NADH + H(+) [RHEA:49612]
Step 2 of 3: phosphoserine transaminase (EC 2.6.1.52). Genes: serC (SAMN02745215_03314, A0A1M7UA85)
  O-phospho-L-serine + 2-oxoglutarate = 3-phosphooxypyruvate + L-glutamate [RHEA:14329]
  4-(phosphooxy)-L-threonine + 2-oxoglutarate = (R)-3-hydroxy-2-oxo-4-phosphooxybutanoate + L-glutamate [RHEA:16573]

Pathway: L-serine biosynthesis (amino-acid biosynthesis) in Desulfitobacterium chlororespirans DSM 11544.
